Target: Abhd10
Organism: Rattus norvegicus (translated from human by orthology)
Identifier: Q5I0K5
Protein name: Palmitoyl-protein thioesterase ABHD10, mitochondrial

Regulation collected from pathway and interaction resources:
Foxp3 regulates transcription of Abhd10 [HTRIdb; PMID 20554955]